# beta-Alanine metabolism - Actinomycetospora sp. NBC_00405
KEGG pathway acty00410
Organism: Actinomycetospora sp. NBC_00405 (Prokaryotes > Bacteria > Actinomycetota > Actinomycetospora)
Genes are placed on KEGG's reference pathway by orthology. The organism may not use every step.
Class: Metabolism > Metabolism of other amino acids

Reactions
Propanoyl-CoA <=> Propenoyl-CoA. Propanoyl-CoA + Oxygen <=> Propenoyl-CoA + Hydrogen peroxide (R12356, EC 1.3.3.6). Catalysed by acyl-CoA oxidase: OG774_16485.
Propenoyl-CoA <=> 3-Hydroxypropionyl-CoA. 3-Hydroxypropionyl-CoA <=> Propenoyl-CoA + H2O (R03045, EC 4.2.1.17). Catalysed by enoyl-CoA hydratase: OG774_11580, OG774_24190; 3-hydroxyacyl-CoA dehydrogenase / enoyl-CoA hydratase / 3-hydroxybutyryl-CoA epimerase: OG774_24305.
3-Oxopropanoate => Acetyl-CoA. 3-Oxopropanoate + CoA + NAD+ <=> Acetyl-CoA + CO2 + NADH + H+ (R00705, EC 1.2.1.18, 1.2.1.27). Catalysed by malonate-semialdehyde dehydrogenase (acetylating) / methylmalonate-semialdehyde dehydrogenase: OG774_06800, OG774_28080.
3-Oxopropanoate => Acetyl-CoA. 3-Oxopropanoate + CoA + NADP+ <=> Acetyl-CoA + CO2 + NADPH + H+ (R00706, EC 1.2.1.18). Catalysed by malonate-semialdehyde dehydrogenase (acetylating) / methylmalonate-semialdehyde dehydrogenase: OG774_06800, OG774_28080.
beta-Alanine => Pantothenate. ATP + (R)-Pantoate + beta-Alanine <=> AMP + Diphosphate + Pantothenate (R02473, EC 6.3.2.1). Catalysed by pantoate--beta-alanine ligase: panC (OG774_16235).
L-Aspartate => beta-Alanine. L-Aspartate <=> beta-Alanine + CO2 (R00489, EC 4.1.1.11, 4.1.1.15). Catalysed by aspartate 1-decarboxylase: OG774_16230; glutamate decarboxylase: OG774_09145.
3-Ureidopropionate <=> beta-Alanine. 3-Ureidopropionate + H2O <=> beta-Alanine + CO2 + Ammonia (R00905, EC 3.5.1.6). Catalysed by beta-ureidopropionase / N-carbamoyl-L-amino-acid hydrolase: OG774_02135.
3-Aminopropanal => beta-Alanine. 3-Aminopropanal + NAD+ + H2O <=> beta-Alanine + NADH + H+ (R00904, EC 1.2.1.3). Catalysed by aldehyde dehydrogenase (NAD+): OG774_00100, OG774_13815.
4-Aminobutyraldehyde => 4-Aminobutanoate. 4-Aminobutyraldehyde + NAD+ + H2O <=> 4-Aminobutanoate + NADH + H+ (R02549, EC 1.2.1.3). Catalysed by aldehyde dehydrogenase (NAD+): OG774_00100, OG774_13815.
1,3-Diaminopropane => 3-Aminopropanal. 1,3-Diaminopropane + Oxygen + H2O <=> 3-Aminopropanal + Ammonia + Hydrogen peroxide (R03139, EC 1.4.3.21). Catalysed by primary-amine oxidase: OG774_25085.
